Gluconeogenesis in Sulfurospirillum deleyianum DSM 6946

Class: Carbohydrate biosynthesis. Proteins placed by automatic annotation (unreviewed entries).

Member: fructose-bisphosphatase (EC 3.1.3.11). Genes: fbp (Sdel_0675, D1B094)
  beta-D-fructose 1,6-bisphosphate + H2O = beta-D-fructose 6-phosphate + phosphate [RHEA:11064]
Member: pyruvate, water dikinase (EC 2.7.9.2). Genes: Sdel_0972 (D1B1N1)
  pyruvate + ATP + H2O = phosphoenolpyruvate + AMP + phosphate + 2 H(+) [RHEA:11364]
Member: glucose-6-phosphate isomerase (EC 5.3.1.9). Genes: pgi (Sdel_1108, D1B212)
  alpha-D-glucose 6-phosphate = beta-D-fructose 6-phosphate [RHEA:11816]
Member: triose-phosphate isomerase (EC 5.3.1.1). Genes: Sdel_0423 (D1AZJ3)
  D-glyceraldehyde 3-phosphate = dihydroxyacetone phosphate [RHEA:18585]
Member: phosphoenolpyruvate carboxykinase (ATP) (EC 4.1.1.49). Genes: pckA (Sdel_0606, D1B025)
  oxaloacetate + ATP = phosphoenolpyruvate + ADP + CO2 [RHEA:18617]
